A KEGG organism pathway
Organism: Bacillus altitudinis (Prokaryotes > Bacteria > Bacilli > Bacillus)
Derived from the reference map by orthology, which does not show that the pathway is active here.

Reactions
* L-Selenocysteine => L-Alanine + Hydrogen selenide. L-Selenocysteine + Reduced acceptor <=> Hydrogen selenide + L-Alanine + Acceptor (R03599, EC 4.4.1.16). Catalysed by cysteine desulfurase / selenocysteine lyase: CFN77_15720.
* Selenate => Adenylyl selenate. ATP + Selenate <=> Diphosphate + Adenylyl selenate (R04929, EC 2.7.7.4). Catalysed by sulfate adenylyltransferase: sat (CFN77_07975).
* L-Selenocysteine => L-Selenocystathionine. O-Phosphorylhomoserine + L-Selenocysteine <=> L-Selenocystathionine + Orthophosphate (R04944, EC 2.5.1.48). Catalysed by cystathionine gamma-synthase: CFN77_05925.
* L-Selenocystathionine => Selenohomocysteine. L-Selenocystathionine + H2O <=> Selenohomocysteine + Ammonia + Pyruvate (R04941, EC 4.4.1.13). Catalysed by cysteine-S-conjugate beta-lyase: metC (CFN77_05930); cysteine-S-conjugate beta-lyase: CFN77_15165.
* Selenohomocysteine => L-Selenomethionine. Selenohomocysteine + 5-Methyltetrahydropteroyltri-L-glutamate <=> L-Selenomethionine + Tetrahydropteroyltri-L-glutamate (R09365, EC 2.1.1.13, 2.1.1.14). Catalysed by 5-methyltetrahydrofolate--homocysteine methyltransferase: metH (CFN77_05480); 5-methyltetrahydropteroyltriglutamate--homocysteine methyltransferase: metE (CFN77_06750); methionine synthase / methylenetetrahydrofolate reductase (NADH): CFN77_05485.
* L-Selenomethionine => Selenomethionyl-tRNA(Met). ATP + L-Selenomethionine + tRNA(Met) <=> AMP + Diphosphate + Selenomethionyl-tRNA(Met) (R04773, EC 6.1.1.10). Catalysed by methionyl-tRNA synthetase: metG (CFN77_00265).
* L-Selenocysteine => L-Selenocystathionine. O-Succinyl-L-homoserine + L-Selenocysteine <=> L-Selenocystathionine + Succinate (R04946, EC 2.5.1.48). Catalysed by cystathionine gamma-synthase: CFN77_05925.
* Selenite => Hydrogen selenide. Hydrogen selenide + 3 NADP+ + 3 H2O <=> Selenite + 3 NADPH + 5 H+ (R03596, EC 1.8.1.9). Catalysed by thioredoxin reductase (NADPH): trxB (CFN77_16630).
* Methylselenic acid => Methaneselenol. 2 NADPH + 2 H+ + Methylselenic acid <=> 2 NADP+ + 2 H2O + Methaneselenol (R09372, EC 1.8.1.9). Catalysed by thioredoxin reductase (NADPH): trxB.

The pathway described above: Selenocompound metabolism - Bacillus altitudinis
KEGG pathway balt00450
Class: Metabolism > Metabolism of other amino acids
